Pathway: Inositol phosphate metabolism - Spiroplasma eriocheiris
KEGG pathway seri00562
Organism: Spiroplasma eriocheiris (Prokaryotes > Bacteria > Mycoplasmatota > Spiroplasma)
Projected from a reference pathway through KEGG orthologs, so not all of it need apply to this organism.
Class: Metabolism > Carbohydrate metabolism

Reactions:
Glycerone phosphate => D-Glyceraldehyde 3-phosphate. D-Glyceraldehyde 3-phosphate <=> Glycerone phosphate (R01015, EC 5.3.1.1). Catalysed by triosephosphate isomerase (TIM): tpiA (SERIO_v1c10540).
scyllo-Inositol <=> 2,4,6/3,5-Pentahydroxycyclohexanone. scyllo-Inositol + NADP+ <=> 2,4,6/3,5-Pentahydroxycyclohexanone + NADPH + H+ (R09954, EC 1.1.1.-). Catalysed by scyllo-inositol 2-dehydrogenase (NADP+): SERIO_v1c09620.
